Organism: Gordonia insulae. Proteins placed by automatic annotation (unreviewed entries).

Sub-pathway: AMP from ADP
Step 1 of 1: adenylate kinase (EC 2.7.4.3). Genes: adk (D7316_05017, A0A3G8JW41)
  AMP + ATP = 2 ADP [RHEA:12973]

Sub-pathway: AMP from adenine
Step 1 of 1: adenine phosphoribosyltransferase (EC 2.4.2.7). Genes: apt (D7316_00832, A0A3G8JH67)
  AMP + diphosphate = 5-phospho-alpha-D-ribose 1-diphosphate + adenine [RHEA:16609]

Pathway: AMP biosynthesis via salvage pathway (purine metabolism) in Gordonia insulae.
